Pathway: Oxidative phosphorylation - Ottowia testudinis
KEGG pathway otd00190
Organism: Ottowia testudinis (Prokaryotes > Bacteria > Betaproteobacteria > Ottowia)
The steps and any description are KEGG's general ones. This genome's genes are matched to them by orthology.
Class: Metabolism > Energy metabolism

[Genes]
* J1M35_07975: NADH-quinone oxidoreductase subunit
* J1M35_07980: NADH-quinone oxidoreductase subunit
* J1M35_07985: NADH-quinone oxidoreductase subunit

[Modules complete in this genome]
* Cytochrome c oxidase, cbb3-type (M00156)
* NADH:quinone oxidoreductase, prokaryotes (M00144)
* Succinate dehydrogenase, prokaryotes (M00149)
* Cytochrome bc1 complex respiratory unit (M00151)
* Cytochrome c oxidase, prokaryotes (M00155)
* F-type ATPase, prokaryotes and chloroplasts (M00157)
